Organism: Glycine max
Source: MapMan bin assignment (PLAZA 5.0)

Genes assigned to this bin (2):
- LOC100775943 (ubiquinone biosynthesis protein COQ9, mitochondrial-like)
- LOC100801376 (ubiquinone biosynthesis protein COQ9-B, mitochondrial)

MapMan bin: Coenzyme metabolism > prenylquinone biosynthesis > accessory protein activities > accessory protein (COQ9)
Identifier: 7.8.5.3
Parent bin: Coenzyme metabolism > prenylquinone biosynthesis > accessory protein activities
